DTTP biosynthesis in Sphingobium fluviale

Class: Pyrimidine metabolism. Proteins placed by automatic annotation (unreviewed entries).

Member: thymidylate synthase (EC 2.1.1.45). Genes: thyA (EQG66_00030, A0A4Q1KM14)
  dUMP + (6R)-5,10-methylene-5,6,7,8-tetrahydrofolate = 7,8-dihydrofolate + dTMP [RHEA:12104]
